RNA processing > pre-mRNA splicing > U2-type-intron-specific major spliceosome > U2 small nuclear ribonucleoprotein particle (snRNP) > splicing factor 3A complex > component SF3A3
Vanilla planifolia, MapMan bin assignment (PLAZA 5.0)

Identifier: 16.2.1.2.3.3
Parent bin: RNA processing > pre-mRNA splicing > U2-type-intron-specific major spliceosome > U2 small nuclear ribonucleoprotein particle (snRNP) > splicing factor 3A complex

Genes assigned to this bin (2):
- HPP92_021551
- HPP92_021541
